A KEGG organism pathway
Organism: Actinomyces graevenitzii (Prokaryotes > Bacteria > Actinomycetota > Actinomyces)
Derived from the reference map by orthology, which does not show that the pathway is active here.

Reactions:
* Malonyl-[acp] methyl ester => 3-Ketoglutaryl-[acp] methyl ester. Malonyl-[acp] methyl ester + Malonyl-[acyl-carrier protein] <=> 3-Ketoglutaryl-[acp] methyl ester + CO2 + Acyl-carrier protein (R10115, EC 2.3.1.179). Catalysed by 3-oxoacyl-[acyl-carrier-protein] synthase II: M3I41_06415.
* 3-Ketoglutaryl-[acp] methyl ester => 3-Hydroxyglutaryl-[acp] methyl ester. 3-Ketoglutaryl-[acp] methyl ester + NADPH + H+ <=> 3-Hydroxyglutaryl-[acp] methyl ester + NADP+ (R10116, EC 1.1.1.100). Catalysed by 3-oxoacyl-[acyl-carrier protein] reductase: M3I41_03615.
* Glutaryl-[acp] methyl ester => 3-Ketopimeloyl-[acp] methyl ester. Glutaryl-[acp] methyl ester + Malonyl-[acyl-carrier protein] <=> 3-Ketopimeloyl-[acp] methyl ester + CO2 + Acyl-carrier protein (R10119, EC 2.3.1.179). Catalysed by 3-oxoacyl-[acyl-carrier-protein] synthase II: M3I41_06415.
* 3-Ketopimeloyl-[acp] methyl ester => 3-Hydroxypimeloyl-[acp] methyl ester. 3-Ketopimeloyl-[acp] methyl ester + NADPH + H+ <=> 3-Hydroxypimeloyl-[acp] methyl ester + NADP+ (R10120, EC 1.1.1.100). Catalysed by 3-oxoacyl-[acyl-carrier protein] reductase: M3I41_03615.

Name of this pathway: Biotin metabolism - Actinomyces graevenitzii
KEGG pathway agh00780
Class: Metabolism > Metabolism of cofactors and vitamins
